S-adenosyl-L-methionine biosynthesis in Amycolatopsis vancoresmycina DSM 44592

Class: Amino-acid biosynthesis. Proteins placed by automatic annotation (unreviewed entries).

Sub-pathway: S-adenosyl-L-methionine from L-methionine
Step 1 of 1: methionine adenosyltransferase (EC 2.5.1.6). Genes: metK (H480_24652, R1G2Z6)
  L-methionine + ATP + H2O = S-adenosyl-L-methionine + phosphate + diphosphate [RHEA:21080]
